# Glycosphingolipid biosynthesis - globo and isoglobo series - Megalopta genalis
KEGG pathway mgen00603
Organism: Megalopta genalis (Eukaryotes > Animals > Insects > Hymenoptera)
The steps and any description are KEGG's general ones. This genome's genes are matched to them by orthology.
Class: Metabolism > Glycan biosynthesis and metabolism

[Reactions]
Lactosylceramide => Globotriaosylceramide. UDP-D-galactose + Lactosylceramide <=> UDP + Globotriaosylceramide (R05960, EC 2.4.1.228). Catalysed by lactosylceramide 4-alpha-galactosyltransferase: 117222510.
Globoside => Globotriaosylceramide. H2O + Globoside <=> N-Acetyl-D-galactosamine + Globotriaosylceramide (R05963, EC 3.2.1.52). Catalysed by hexosaminidase: Hexo1 (117228051).
Galactosylgloboside => Globo-H. GDP-L-fucose + Galactosylgloboside <=> GDP + Globo-H (R05968, EC 2.4.1.69). Catalysed by galactoside 2-L-fucosyltransferase 1/2: 117229000.
Forssman antigen => Globoside. H2O + Forssman antigen <=> N-Acetyl-D-galactosamine + Globoside (R05966, EC 3.2.1.49). Catalysed by alpha-N-acetylgalactosaminidase: 117220488, 117228319.
Globoside => IV4-alpha-Gal-Gb4Cer. UDP-D-galactose + Globoside <=> UDP + IV4-alpha-Gal-Gb4Cer (R11376, EC 2.4.1.228). Catalysed by lactosylceramide 4-alpha-galactosyltransferase: 117222510.
NORint => NOR2 antigen. UDP-D-galactose + NORint <=> UDP + NOR2 antigen (R11377, EC 2.4.1.228). Catalysed by lactosylceramide 4-alpha-galactosyltransferase: 117222510.
